Organism: Oryza brachyantha
Source: MapMan bin assignment (PLAZA 5.0)

Genes assigned to this bin (1):
- LOC102701258 (peroxisomal 2,4-dienoyl-CoA reductase [(3E)-enoyl-CoA-producing])

MapMan bin: Lipid metabolism > lipid degradation > fatty acid degradation > auxiliary degradation activities > dienoyl-CoA reductase
Identifier: 5.7.3.5.3
Parent bin: Lipid metabolism > lipid degradation > fatty acid degradation > auxiliary degradation activities
